3,8-divinyl-chlorophyllide a biosynthesis I (aerobic, light-dependent) in Dictyota dichotoma
Subsystem of 16bestgem Dictyota dichotoma MALE, a genome-scale metabolic model of Dictyota dichotoma. It holds 6 reactions and 21 genes.

- 3,8-divinyl protochlorophyllide a + NADPH + H+ + hν -> NADP+ + chlorophyllide a2 in the cytosol. chlorophyllide-a:NADP+ 7,8-oxidoreductase, encoded by (D_dichotoma_M_contig1218_1752_1) or (D_dichotoma_M_contig384_12724_1) or (D_dichotoma_M_contig4906_15107_1) or (D_dichotoma_M_contig4184_13602_1).
- uroporphyrinogen-III + 4 H+ -> coproporphyrinogen III + 4 CO2 in the cytosol. Uroporphyrinogen-III carboxy-lyase, encoded by (D_dichotoma_M_contig81_18947_1) or (D_dichotoma_M_contig19_5755_1) or (D_dichotoma_M_contig106_551_1) or (D_dichotoma_M_contig289_9977_1).
- coproporphyrinogen III + dioxygen + 2 H+ -> protoporphyrinogen IX + 2 CO2 + 2 H2O in the cytosol. Coproporphyrinogen:oxygen oxidoreductase(decarboxylating), encoded by (D_dichotoma_M_contig1256_2002_1 and D_dichotoma_M_contig2976_10280_1 and D_dichotoma_M_contig1536_3789_1) or (D_dichotoma_M_contig4121_13488_1) or (D_dichotoma_M_contig1536_3789_1) or (D_dichotoma_M_contig1256_2002_1) or (D_dichotoma_M_contig1256_2002_1 and D_dichotoma_M_contig2976_10280_1).
- protoporphyrinogen IX + 3 dioxygen -> protoporphyrin IX + 3 hydrogen peroxide in the cytosol. Protoporphyrinogen-IX:oxygen oxidoreductase, encoded by (D_dichotoma_M_contig1023_291_1 and D_dichotoma_M_contig1023_292_1) or (D_dichotoma_M_contig694_17815_1).
- ATP + protoporphyrin IX + Mg2+ + H2O -> 3 H+ + Mg-protoporphyrin + phosphate + ADP in the cytosol. Mg-protoporphyrin IX magnesium-lyase, encoded by (D_dichotoma_M_contig2075_6689_1) or (D_dichotoma_M_contig1426_3121_1) or (D_dichotoma_M_contig468_14636_1) or (D_dichotoma_M_contig42_13639_1) or (D_dichotoma_M_contig1905_5791_1).
- S-adenosyl-L-methionine + Mg-protoporphyrin -> S-adenosyl-L-homocysteine + magnesium-protoporphyrin IX 13-monomethyl ester in the cytosol. S-adenosyl-L-methionine:magnesium-protoporphyrin-IX, encoded by D_dichotoma_M_contig1865_5581_1.